A KEGG organism pathway
Organism: Candidatus Nanohalococcus occultus (Prokaryotes > Archaea > Nanohalarchaeota > Nanohalococcus)
Derived from the reference map by orthology, which does not show that the pathway is active here.
Only part of this genome's gene assignments is listed here.

[Genes]
* sodA (SVXNc_0514): superoxide dismutase, Fe-Mn family [K04564; EC 1.15.1.1]

Name of this pathway: Peroxisome - Candidatus Nanohalococcus occultus
KEGG pathway nocc04146
Class: Cellular Processes > Transport and catabolism
